UDP-alpha-D-glucuronate biosynthesis in Acer yangbiense

Class: Nucleotide-sugar biosynthesis. Proteins placed by automatic annotation (unreviewed entries).

Sub-pathway: UDP-alpha-D-glucuronate from UDP-alpha-D-glucose
Step 1 of 1: UDP-glucose 6-dehydrogenase (EC 1.1.1.22). Genes: EZV62_024198 (A0A5C7H3W3), EZV62_015743 (A0A5C7HLY0)
  UDP-alpha-D-glucose + 2 NAD(+) + H2O = UDP-alpha-D-glucuronate + 2 NADH + 3 H(+) [RHEA:23596]
